7,8-dihydroneopterin triphosphate biosynthesis in Adhaeribacter pallidiroseus

Class: Cofactor biosynthesis. Proteins placed by automatic annotation (unreviewed entries).

Sub-pathway: 7,8-dihydroneopterin triphosphate from GTP
Step 1 of 1: GTP cyclohydrolase I (EC 3.5.4.16). Genes: gch1 (AHMF7616_02977, A0A369QI14)
  GTP + H2O = 7,8-dihydroneopterin 3'-triphosphate + formate + H(+) [RHEA:17473]
